Organism: Selaginella moellendorffii
Source: MapMan bin assignment (PLAZA 5.0)

Regulatory protein (2):
SMO117G0111, SMO356G0214

Regulatory protein (2):
SMO116G0331 SMO367G1286

MapMan bin: Cell wall organisation > cellulose > cellulose synthase complex (CSC) > CSC trafficking
Identifier: 21.1.1.3
Parent bin: Cell wall organisation > cellulose > cellulose synthase complex (CSC)
Child terms with annotated genes: Cell wall organisation > cellulose > cellulose synthase complex (CSC) > CSC trafficking > regulatory protein (SHOU4) (2); Cell wall organisation > cellulose > cellulose synthase complex (CSC) > CSC trafficking > regulatory protein (PATROL1) (2)
